Protein biosynthesis > ribosome biogenesis > rRNA biosynthesis > post-transcriptional rRNA modification > pseudouridylation
Brassica napus, MapMan bin assignment (PLAZA 5.0)

Identifier: 17.1.1.2.2
Parent bin: Protein biosynthesis > ribosome biogenesis > rRNA biosynthesis > post-transcriptional rRNA modification
Child terms with annotated genes: Protein biosynthesis > ribosome biogenesis > rRNA biosynthesis > post-transcriptional rRNA modification > pseudouridylation > H/ACA small nucleolar ribonucleoprotein (snoRNP) rRNA pseudouridylation complex (22); Protein biosynthesis > ribosome biogenesis > rRNA biosynthesis > post-transcriptional rRNA modification > pseudouridylation > rRNA pseudouridine synthase (RsuA) (2)

Protein biosynthesis > ribosome biogenesis > rRNA biosynthesis > post-transcriptional rRNA modification > pseudouridylation > H/ACA small nucleolar ribonucleoprotein (snoRNP) rRNA pseudouridylation complex (22):
- A01p41270
- A02p04770
- A02p26300
- A03p08690
- A07p00260
- A07p23280
- A08p37340
- A09p12910
- A09p58870
- A10p02080
- BNapus_Darmor_BZH_scaffold_78p00440
- C02p09730
- C02p41830
- C02p58510
- C03p10140
- C05p01990
- C06p24280
- C07p00540
- C08p00660
- C08p42200
- C09p15300
- C09p58800

Protein biosynthesis > ribosome biogenesis > rRNA biosynthesis > post-transcriptional rRNA modification > pseudouridylation > rRNA pseudouridine synthase (RsuA) (2):
- C04p08570
- A05p07160
